Gut microbiome atlas model msp_0616: Glycerolipid metabolism
Organism: Prevotella buccae (metagenomic species pangenome msp_0616)
9 reactions.
The model file names no subsystems; reactions are grouped by the subsystem or pathway that their identifiers have in BiGG, VMH, KEGG or MetaCyc, so a group may be only a fragment of its pathway.

- ATP + Glycerone -> ADP + Glycerone-phosphate in the cytosol. ATP:glycerone phosphotransferase (EC 2.7.1.29), no gene assigned.
- NADH + H+ + Glycerone -> NAD + Glycerol in the cytosol. Glycerol:NAD+ oxidoreductase (EC 1.1.1.6), no gene assigned.
- Glycerol-3-phosphate + Acyl-CoA -> CoA + 1-Acyl-sn-glycerol 3-phosphate in the cytosol. acyl-CoA:sn-glycerol-3-phosphate 1-O-acyltransferase (EC 2.3.1.15), no gene assigned.
- 1-Acyl-sn-glycerol 3-phosphate + Acyl-CoA -> CoA + 1,2-diacyl-sn-glycerol 3-phosphate in the cytosol. 1-acylglycerol-3-phosphate O-acyltransferase (EC 2.3.1.51), no gene assigned.
- Phosphatidylglycerol + Diglucosyl-diacylglycerol <-> 1,2-Diacyl-sn-glycerol + Glycerophosphoglycoglycerolipid in the cytosol. Phosphatidylglycerol:membrane-derived-oligosaccharide-D-glucose (EC 2.7.8.20), no gene assigned.
- ATP + 1,2-Diacyl-sn-glycerol -> ADP + 1,2-diacyl-sn-glycerol 3-phosphate in the cytosol. ATP:1,2-diacylglycerol 3-phosphotransferase (EC 2.7.1.107), no gene assigned.
- H2O + 1,2-Diacyl-sn-glycerol -> Carboxylic acid + H+ + Glyceride in the cytosol. 1,2-Diacyl-sn-glycerol acylhydrolase (EC 3.1.1.3, 3.1.1.79), no gene assigned.
- UDP-6-sulfoquinovose + 1,2-Diacyl-sn-glycerol <-> UDP + SQDG in the cytosol. UDP-sulfoquinovose:diacylglycerol alpha-D-sulfoquinovosyltransferase (EC 2.4.1.-), no gene assigned.
- H2O + DGDG -> Galactose + MGDG in the cytosol. Digalactosyl-diacylglycerol galactohydrolase (EC 3.2.1.22), no gene assigned.